Organism: Gossypium hirsutum
Source: MapMan bin assignment (PLAZA 5.0)

Ent-copalyl diphosphate synthase (4):
Gohir.A08G066500, Gohir.A11G123300, Gohir.D08G075200, Gohir.D11G128500

Ent-kaurene synthase (2):
Gohir.A01G100300, Gohir.D01G085000

Ent-kaurene oxidase (9):
Gohir.A06G157500, Gohir.A08G158350, Gohir.A08G158400, Gohir.A09G198700, Gohir.A13G011700, Gohir.D06G163800, Gohir.D08G178700, Gohir.D08G178900, Gohir.D09G192964

Ent-kaurenoic acid oxidase (4):
Gohir.A05G199066, Gohir.A06G015200, Gohir.D05G201760, Gohir.D06G013300

20-oxidase (14):
Gohir.A09G179200, Gohir.D05G241000, Gohir.A09G004600, Gohir.D09G044300, Gohir.A07G144900, Gohir.A07G040300, Gohir.D09G004100, Gohir.A05G239400, Gohir.D09G174550, Gohir.D07G150900, Gohir.D11G087480, Gohir.A09G052000, Gohir.A07G144800, Gohir.D07G044400

3-oxidase (8):
Gohir.A06G187700, Gohir.A07G038400, Gohir.A08G240300, Gohir.A10G078600, Gohir.D06G196700, Gohir.D07G042500, Gohir.D08G260900, Gohir.D10G072900

MapMan bin: Phytohormone action > gibberellin > biosynthesis
Identifier: 11.6.1
Parent bin: Phytohormone action > gibberellin
Child terms with annotated genes: Phytohormone action > gibberellin > biosynthesis > ent-copalyl diphosphate synthase (4); Phytohormone action > gibberellin > biosynthesis > ent-kaurene synthase (2); Phytohormone action > gibberellin > biosynthesis > ent-kaurene oxidase (9); Phytohormone action > gibberellin > biosynthesis > ent-kaurenoic acid oxidase (4); Phytohormone action > gibberellin > biosynthesis > gibberellin 20-oxidase (14); Phytohormone action > gibberellin > biosynthesis > gibberellin 3-oxidase (8)
